# Pyruvate metabolism - Mycetomoellerius zeteki
KEGG pathway mzt00620
Organism: Mycetomoellerius zeteki (Eukaryotes > Animals > Insects > Hymenoptera)
Derived from the reference map by orthology, which does not show that the pathway is active here.
Only part of this genome's gene assignments is listed here.
Class: Metabolism > Carbohydrate metabolism

## Pyruvate oxidation, pyruvate => acetyl-CoA (module M00307, complete in this genome)
(1) Pyruvate + Thiamin diphosphate => 2-(alpha-Hydroxyethyl)thiamine diphosphate. Pyruvate + Thiamin diphosphate <=> 2-(alpha-Hydroxyethyl)thiamine diphosphate + CO2 (R00014, EC 1.2.4.1). Catalysed by pyruvate dehydrogenase E1 component subunit alpha: 108727316; pyruvate dehydrogenase E1 component subunit beta: 108727001, Pdhb (108730707).
(2) 2-(alpha-Hydroxyethyl)thiamine diphosphate + Enzyme N6-(lipoyl)lysine <=> [Dihydrolipoyllysine-residue acetyltransferase] S-acetyldihydrolipoyllysine + Thiamin diphosphate (R03270, EC 1.2.4.1). Catalysed by pyruvate dehydrogenase E1 component subunit alpha: 108727316; pyruvate dehydrogenase E1 component subunit beta: 108727001, Pdhb.
(3) [Dihydrolipoyllysine-residue acetyltransferase] S-acetyldihydrolipoyllysine <=> Acetyl-CoA + Enzyme N6-(dihydrolipoyl)lysine. Acetyl-CoA + Enzyme N6-(dihydrolipoyl)lysine <=> CoA + [Dihydrolipoyllysine-residue acetyltransferase] S-acetyldihydrolipoyllysine (R02569, EC 2.3.1.12). Catalysed by pyruvate dehydrogenase E2 component (dihydrolipoyllysine-residue acetyltransferase): muc (108724168), 108724836.
  Alternative to steps 1-3: Pyruvate => Acetyl-CoA. Pyruvate + CoA + NAD+ <=> Acetyl-CoA + CO2 + NADH + H+ (R00209, EC 1.2.1.104). Catalysed by pyruvate dehydrogenase E1 component subunit alpha: 108727316; pyruvate dehydrogenase E1 component subunit beta: 108727001, Pdhb; dihydrolipoyl dehydrogenase: 108721010; pyruvate dehydrogenase E2 component (dihydrolipoyllysine-residue acetyltransferase): muc, 108724836.
(4) Enzyme N6-(dihydrolipoyl)lysine <=> Enzyme N6-(lipoyl)lysine. Enzyme N6-(dihydrolipoyl)lysine + NAD+ <=> Enzyme N6-(lipoyl)lysine + NADH + H+ (R07618, EC 1.8.1.4). Catalysed by dihydrolipoyl dehydrogenase: 108721010.

## Further reactions
  (S)-Malate <=> Pyruvate + CO2. (S)-Malate + NADP+ <=> Pyruvate + CO2 + NADPH + H+ (R00216, EC 1.1.1.40). Catalysed by malate dehydrogenase (oxaloacetate-decarboxylating)(NADP+): 108725060, Men (108732000).
  Oxaloacetate <=> (S)-Malate. (S)-Malate + NAD+ <=> Oxaloacetate + NADH + H+ (R00342, EC 1.1.1.37). Catalysed by malate dehydrogenase: Mdh1 (108732074); malate dehydrogenase: Mdh2 (108728639).
  Phosphoenolpyruvate => Pyruvate. ATP + Pyruvate <=> ADP + Phosphoenolpyruvate (R00200, EC 2.7.1.40). Catalysed by pyruvate kinase: 108732067.
  Acetyl phosphate => Acetate. Acetyl phosphate + H2O <=> Acetate + Orthophosphate (R00317, EC 3.6.1.7). Catalysed by acylphosphatase: 108725862.
  Acetate <=> Acetyl adenylate. ATP + Acetate <=> Diphosphate + Acetyl adenylate (R00316, EC 6.2.1.1). Catalysed by acetyl-CoA synthetase: AcCoAS (108731524).
  Acetyl adenylate <=> Acetyl-CoA. Acetyl adenylate + CoA <=> AMP + Acetyl-CoA (R00236, EC 6.2.1.1). Catalysed by acetyl-CoA synthetase: AcCoAS.
  Acetyl-CoA => Acetoacetyl-CoA. 2 Acetyl-CoA <=> CoA + Acetoacetyl-CoA (R00238, EC 2.3.1.9). Catalysed by acetyl-CoA C-acetyltransferase: Acat1 (108723240), Acat2 (108728525).
  Pyruvate => Oxaloacetate. ATP + Pyruvate + HCO3- <=> ADP + Orthophosphate + Oxaloacetate (R00344, EC 6.4.1.1). Catalysed by pyruvate carboxylase: PCB (108731270).
  Acetyl-CoA => Malonyl-CoA. ATP + Acetyl-CoA + HCO3- <=> ADP + Orthophosphate + Malonyl-CoA (R00742, EC 6.4.1.2). Catalysed by acetyl-CoA carboxylase / biotin carboxylase 1: ACC (108731316).
  Phosphoenolpyruvate => Pyruvate. Nucleoside triphosphate + Pyruvate <=> NDP + Phosphoenolpyruvate (R02320, EC 2.7.1.40). Catalysed by pyruvate kinase: 108732067.
  Oxaloacetate <=> Phosphoenolpyruvate. GTP + Oxaloacetate <=> GDP + Phosphoenolpyruvate + CO2 (R00431, EC 4.1.1.32). Catalysed by phosphoenolpyruvate carboxykinase (GTP): 108727056.
  Oxaloacetate <=> Phosphoenolpyruvate. ITP + Oxaloacetate <=> IDP + Phosphoenolpyruvate + CO2 (R00726, EC 4.1.1.32). Catalysed by phosphoenolpyruvate carboxykinase (GTP): 108727056.
  (S)-Malate <=> Fumarate. (S)-Malate <=> Fumarate + H2O (R01082, EC 4.2.1.2). Catalysed by fumarate hydratase, class II: 108730064.
  (S)-Lactate <=> Pyruvate. (S)-Lactate + NAD+ <=> Pyruvate + NADH + H+ (R00703, EC 1.1.1.27). Catalysed by L-lactate dehydrogenase: 108731226.
  Ethanol <=> Acetaldehyde. Ethanol + NADP+ <=> Acetaldehyde + NADPH + H+ (R00746, EC 1.1.1.2). Catalysed by alcohol dehydrogenase (NADP+): 108722679.
  Acetaldehyde <=> Acetate. Acetaldehyde + NAD+ + H2O <=> Acetate + NADH + H+ (R00710, EC 1.2.1.3). Catalysed by aldehyde dehydrogenase (NAD+): Aldh (108722794), 108723521; aldehyde dehydrogenase family 7 member A1: Aldh7A1 (108720917).
  Ethanol <=> Acetaldehyde. Ethanol + NAD+ <=> Acetaldehyde + NADH + H+ (R00754, EC 1.1.1.1). Catalysed by S-(hydroxymethyl)glutathione dehydrogenase / alcohol dehydrogenase: Fdh (108730791).
  (R)-S-Lactoylglutathione => (R)-Lactate. (R)-S-Lactoylglutathione + H2O <=> Glutathione + (R)-Lactate (R01736, EC 3.1.2.6). Catalysed by hydroxyacylglutathione hydrolase: 108721126.
  (R)-S-Lactoylglutathione <=> Methylglyoxal. (R)-S-Lactoylglutathione <=> Glutathione + Methylglyoxal (R02530, EC 4.4.1.5). Catalysed by lactoylglutathione lyase: Glo1 (108728149).

## Modules complete in this genome
  Pyruvate oxidation, pyruvate => acetyl-CoA (M00307)
